Organism: Caminicella sporogenes DSM 14501. Proteins placed by automatic annotation (unreviewed entries).

Member: thymidylate synthase (FAD) (EC 2.1.1.148). Genes: thyX (SAMN02745883_02114, A0A1M6SQV5)
  dUMP + (6R)-5,10-methylene-5,6,7,8-tetrahydrofolate + NADPH + H(+) = dTMP + (6S)-5,6,7,8-tetrahydrofolate + NADP(+) [RHEA:29043]

Pathway: dTTP biosynthesis (pyrimidine metabolism) in Caminicella sporogenes DSM 14501.
